Organism: Solanum tuberosum
Source: MapMan bin assignment (Mercator4 v7, UniTato)

1 (4):
Soltu.DM.09G022120, Soltu.DM.04G019420, Soltu.DM.06G001980, Soltu.DM.05G026640

2 (2):
Soltu.DM.09G028940, Soltu.DM.12G002760

Regulatory protein *(SPX1/2/++) (6):
Soltu.DM.02G009540, Soltu.DM.12G026570, Soltu.DM.01G031540, Soltu.DM.08G011500, Soltu.DM.02G031520, Soltu.DM.06G006880

MapMan bin: Nutrient uptake > phosphorus assimilation > phosphate signalling
Identifier: 25.3.1
Parent bin: Nutrient uptake > phosphorus assimilation
Child terms with annotated genes: 25 > 3 > 1 > 1 (4); 25 > 3 > 1 > 2 (2); Nutrient uptake > phosphorus assimilation > phosphate signalling > regulatory protein *(SPX1/2/++) (6)
